STAB2
Organism: Equus caballus

Ligands in cell-cell communication lists:
POSTN: listed by ConnectomeDB2025; inferred from the human pair; PMID 36325910
RELN: listed by ConnectomeDB2025; inferred from the human pair; PMID 36325910
TGFBI: listed by ConnectomeDB2025; inferred from the human pair; PMID 36325910
VWF: listed by ConnectomeDB2025; inferred from the human pair; PMID 30124466